Regulon: Tp57577_TGAC_v2_gene27043 targets
Species: Trifolium pratense
Database: PlantRegMap
Method: promoter scan with the factor's binding motif, no further support

Genes with the motif in their promoter (448):
Tp57577_TGAC_v2_gene10072, Tp57577_TGAC_v2_gene10104, Tp57577_TGAC_v2_gene10145, Tp57577_TGAC_v2_gene10185, Tp57577_TGAC_v2_gene10313, Tp57577_TGAC_v2_gene10360, Tp57577_TGAC_v2_gene10365, Tp57577_TGAC_v2_gene10371, Tp57577_TGAC_v2_gene10421, Tp57577_TGAC_v2_gene10476, Tp57577_TGAC_v2_gene10640, Tp57577_TGAC_v2_gene10676, Tp57577_TGAC_v2_gene10721, Tp57577_TGAC_v2_gene10834, Tp57577_TGAC_v2_gene10856, Tp57577_TGAC_v2_gene10858, Tp57577_TGAC_v2_gene10944, Tp57577_TGAC_v2_gene10998, Tp57577_TGAC_v2_gene11324, Tp57577_TGAC_v2_gene1133, Tp57577_TGAC_v2_gene11347, Tp57577_TGAC_v2_gene11406, Tp57577_TGAC_v2_gene11416, Tp57577_TGAC_v2_gene11491, Tp57577_TGAC_v2_gene11602,
Tp57577_TGAC_v2_gene11634, Tp57577_TGAC_v2_gene11804, Tp57577_TGAC_v2_gene11869, Tp57577_TGAC_v2_gene12025, Tp57577_TGAC_v2_gene12136, Tp57577_TGAC_v2_gene12145, Tp57577_TGAC_v2_gene12203, Tp57577_TGAC_v2_gene12265, Tp57577_TGAC_v2_gene1228, Tp57577_TGAC_v2_gene12311, Tp57577_TGAC_v2_gene12364, Tp57577_TGAC_v2_gene12369, Tp57577_TGAC_v2_gene12433, Tp57577_TGAC_v2_gene12444, Tp57577_TGAC_v2_gene12473, Tp57577_TGAC_v2_gene1256, Tp57577_TGAC_v2_gene1263, Tp57577_TGAC_v2_gene12767, Tp57577_TGAC_v2_gene12780, Tp57577_TGAC_v2_gene12878, Tp57577_TGAC_v2_gene12998, Tp57577_TGAC_v2_gene13008, Tp57577_TGAC_v2_gene13024, Tp57577_TGAC_v2_gene13061, Tp57577_TGAC_v2_gene13296,
Tp57577_TGAC_v2_gene13343, Tp57577_TGAC_v2_gene13351, Tp57577_TGAC_v2_gene13374, Tp57577_TGAC_v2_gene13415, Tp57577_TGAC_v2_gene13516, Tp57577_TGAC_v2_gene13597, Tp57577_TGAC_v2_gene13619, Tp57577_TGAC_v2_gene1373, Tp57577_TGAC_v2_gene13744, Tp57577_TGAC_v2_gene13774, Tp57577_TGAC_v2_gene13814, Tp57577_TGAC_v2_gene13822, Tp57577_TGAC_v2_gene13878, Tp57577_TGAC_v2_gene13953, Tp57577_TGAC_v2_gene13955, Tp57577_TGAC_v2_gene14089, Tp57577_TGAC_v2_gene14109, Tp57577_TGAC_v2_gene14272, Tp57577_TGAC_v2_gene14314, Tp57577_TGAC_v2_gene14330, Tp57577_TGAC_v2_gene14365, Tp57577_TGAC_v2_gene14467, Tp57577_TGAC_v2_gene14589, Tp57577_TGAC_v2_gene14791, Tp57577_TGAC_v2_gene14857,
Tp57577_TGAC_v2_gene14885, Tp57577_TGAC_v2_gene14896, Tp57577_TGAC_v2_gene15014, Tp57577_TGAC_v2_gene15060, Tp57577_TGAC_v2_gene1509, Tp57577_TGAC_v2_gene15169, Tp57577_TGAC_v2_gene15245, Tp57577_TGAC_v2_gene15247, Tp57577_TGAC_v2_gene15278, Tp57577_TGAC_v2_gene15373, Tp57577_TGAC_v2_gene1544, Tp57577_TGAC_v2_gene15542, Tp57577_TGAC_v2_gene15546, Tp57577_TGAC_v2_gene15580, Tp57577_TGAC_v2_gene15735, Tp57577_TGAC_v2_gene16087, Tp57577_TGAC_v2_gene16143, Tp57577_TGAC_v2_gene16163, Tp57577_TGAC_v2_gene16213, Tp57577_TGAC_v2_gene1627, Tp57577_TGAC_v2_gene16407, Tp57577_TGAC_v2_gene16434, Tp57577_TGAC_v2_gene16438, Tp57577_TGAC_v2_gene1645, Tp57577_TGAC_v2_gene16455,
Tp57577_TGAC_v2_gene1648, Tp57577_TGAC_v2_gene16494, Tp57577_TGAC_v2_gene16667, Tp57577_TGAC_v2_gene16681, Tp57577_TGAC_v2_gene16794, Tp57577_TGAC_v2_gene1692, Tp57577_TGAC_v2_gene17035, Tp57577_TGAC_v2_gene17100, Tp57577_TGAC_v2_gene17109, Tp57577_TGAC_v2_gene17117, Tp57577_TGAC_v2_gene17285, Tp57577_TGAC_v2_gene17286, Tp57577_TGAC_v2_gene17355, Tp57577_TGAC_v2_gene17763, Tp57577_TGAC_v2_gene17907, Tp57577_TGAC_v2_gene17952, Tp57577_TGAC_v2_gene18022, Tp57577_TGAC_v2_gene18067, Tp57577_TGAC_v2_gene18073, Tp57577_TGAC_v2_gene18077, Tp57577_TGAC_v2_gene18162, Tp57577_TGAC_v2_gene18234, Tp57577_TGAC_v2_gene18236, Tp57577_TGAC_v2_gene18386, Tp57577_TGAC_v2_gene18390,
Tp57577_TGAC_v2_gene18413, Tp57577_TGAC_v2_gene18672, Tp57577_TGAC_v2_gene18865, Tp57577_TGAC_v2_gene18968, Tp57577_TGAC_v2_gene18998, Tp57577_TGAC_v2_gene19013, Tp57577_TGAC_v2_gene19150, Tp57577_TGAC_v2_gene19188, Tp57577_TGAC_v2_gene19258, Tp57577_TGAC_v2_gene19520, Tp57577_TGAC_v2_gene19569, Tp57577_TGAC_v2_gene19589, Tp57577_TGAC_v2_gene19608, Tp57577_TGAC_v2_gene19661, Tp57577_TGAC_v2_gene19724, Tp57577_TGAC_v2_gene19786, Tp57577_TGAC_v2_gene19916, Tp57577_TGAC_v2_gene19927, Tp57577_TGAC_v2_gene20046, Tp57577_TGAC_v2_gene20149, Tp57577_TGAC_v2_gene20553, Tp57577_TGAC_v2_gene20572, Tp57577_TGAC_v2_gene20877, Tp57577_TGAC_v2_gene20881, Tp57577_TGAC_v2_gene20956,
Tp57577_TGAC_v2_gene21005, Tp57577_TGAC_v2_gene2109, Tp57577_TGAC_v2_gene21206, Tp57577_TGAC_v2_gene21306, Tp57577_TGAC_v2_gene21331, Tp57577_TGAC_v2_gene21497, Tp57577_TGAC_v2_gene21530, Tp57577_TGAC_v2_gene2175, Tp57577_TGAC_v2_gene21812, Tp57577_TGAC_v2_gene2222, Tp57577_TGAC_v2_gene22276, Tp57577_TGAC_v2_gene2245, Tp57577_TGAC_v2_gene22542, Tp57577_TGAC_v2_gene22682, Tp57577_TGAC_v2_gene22789, Tp57577_TGAC_v2_gene22820, Tp57577_TGAC_v2_gene22984, Tp57577_TGAC_v2_gene23112, Tp57577_TGAC_v2_gene23179, Tp57577_TGAC_v2_gene23190, Tp57577_TGAC_v2_gene23224, Tp57577_TGAC_v2_gene23265, Tp57577_TGAC_v2_gene23325, Tp57577_TGAC_v2_gene23378, Tp57577_TGAC_v2_gene23410,
Tp57577_TGAC_v2_gene23441, Tp57577_TGAC_v2_gene2345, Tp57577_TGAC_v2_gene23450, Tp57577_TGAC_v2_gene23508, Tp57577_TGAC_v2_gene23590, Tp57577_TGAC_v2_gene23633, Tp57577_TGAC_v2_gene2369, Tp57577_TGAC_v2_gene2374, Tp57577_TGAC_v2_gene23883, Tp57577_TGAC_v2_gene24021, Tp57577_TGAC_v2_gene24027, Tp57577_TGAC_v2_gene2417, Tp57577_TGAC_v2_gene24286, Tp57577_TGAC_v2_gene24501, Tp57577_TGAC_v2_gene24599, Tp57577_TGAC_v2_gene24938, Tp57577_TGAC_v2_gene25259, Tp57577_TGAC_v2_gene25287, Tp57577_TGAC_v2_gene25317, Tp57577_TGAC_v2_gene25321, Tp57577_TGAC_v2_gene25375, Tp57577_TGAC_v2_gene25492, Tp57577_TGAC_v2_gene25538, Tp57577_TGAC_v2_gene25698, Tp57577_TGAC_v2_gene25811,
Tp57577_TGAC_v2_gene2593, Tp57577_TGAC_v2_gene2610, Tp57577_TGAC_v2_gene26381, Tp57577_TGAC_v2_gene26391, Tp57577_TGAC_v2_gene26457, Tp57577_TGAC_v2_gene26468, Tp57577_TGAC_v2_gene26628, Tp57577_TGAC_v2_gene26646, Tp57577_TGAC_v2_gene2683, Tp57577_TGAC_v2_gene26921, Tp57577_TGAC_v2_gene2693, Tp57577_TGAC_v2_gene2704, Tp57577_TGAC_v2_gene27105, Tp57577_TGAC_v2_gene27147, Tp57577_TGAC_v2_gene2716, Tp57577_TGAC_v2_gene272, Tp57577_TGAC_v2_gene2720, Tp57577_TGAC_v2_gene27264, Tp57577_TGAC_v2_gene27299, Tp57577_TGAC_v2_gene27429, Tp57577_TGAC_v2_gene27430, Tp57577_TGAC_v2_gene27667, Tp57577_TGAC_v2_gene27879, Tp57577_TGAC_v2_gene27902, Tp57577_TGAC_v2_gene27942,
Tp57577_TGAC_v2_gene27957, Tp57577_TGAC_v2_gene28051, Tp57577_TGAC_v2_gene28201, Tp57577_TGAC_v2_gene28212, Tp57577_TGAC_v2_gene28235, Tp57577_TGAC_v2_gene28403, Tp57577_TGAC_v2_gene28428, Tp57577_TGAC_v2_gene28517, Tp57577_TGAC_v2_gene28553, Tp57577_TGAC_v2_gene28556, Tp57577_TGAC_v2_gene29051, Tp57577_TGAC_v2_gene29105, Tp57577_TGAC_v2_gene29151, Tp57577_TGAC_v2_gene29263, Tp57577_TGAC_v2_gene29315, Tp57577_TGAC_v2_gene29702, Tp57577_TGAC_v2_gene29740, Tp57577_TGAC_v2_gene29999, Tp57577_TGAC_v2_gene30071, Tp57577_TGAC_v2_gene301, Tp57577_TGAC_v2_gene30151, Tp57577_TGAC_v2_gene30259, Tp57577_TGAC_v2_gene30300, Tp57577_TGAC_v2_gene30442, Tp57577_TGAC_v2_gene30552,
Tp57577_TGAC_v2_gene30567, Tp57577_TGAC_v2_gene30599, Tp57577_TGAC_v2_gene30617, Tp57577_TGAC_v2_gene30632, Tp57577_TGAC_v2_gene30643, Tp57577_TGAC_v2_gene30687, Tp57577_TGAC_v2_gene30732, Tp57577_TGAC_v2_gene30733, Tp57577_TGAC_v2_gene30802, Tp57577_TGAC_v2_gene30824, Tp57577_TGAC_v2_gene30901, Tp57577_TGAC_v2_gene30930, Tp57577_TGAC_v2_gene31118, Tp57577_TGAC_v2_gene31318, Tp57577_TGAC_v2_gene3132, Tp57577_TGAC_v2_gene31470, Tp57577_TGAC_v2_gene31541, Tp57577_TGAC_v2_gene31626, Tp57577_TGAC_v2_gene31640, Tp57577_TGAC_v2_gene31650, Tp57577_TGAC_v2_gene3168, Tp57577_TGAC_v2_gene31698, Tp57577_TGAC_v2_gene31765, Tp57577_TGAC_v2_gene31774, Tp57577_TGAC_v2_gene31823,
Tp57577_TGAC_v2_gene31884, Tp57577_TGAC_v2_gene31919, Tp57577_TGAC_v2_gene32045, Tp57577_TGAC_v2_gene32284, Tp57577_TGAC_v2_gene32305, Tp57577_TGAC_v2_gene32317, Tp57577_TGAC_v2_gene32490, Tp57577_TGAC_v2_gene3255, Tp57577_TGAC_v2_gene32567, Tp57577_TGAC_v2_gene32584, Tp57577_TGAC_v2_gene32660, Tp57577_TGAC_v2_gene32689, Tp57577_TGAC_v2_gene32835, Tp57577_TGAC_v2_gene3286, Tp57577_TGAC_v2_gene32921, Tp57577_TGAC_v2_gene3300, Tp57577_TGAC_v2_gene33460, Tp57577_TGAC_v2_gene33533, Tp57577_TGAC_v2_gene33713, Tp57577_TGAC_v2_gene33816, Tp57577_TGAC_v2_gene3391, Tp57577_TGAC_v2_gene34004, Tp57577_TGAC_v2_gene34047, Tp57577_TGAC_v2_gene34178, Tp57577_TGAC_v2_gene34282,
Tp57577_TGAC_v2_gene34705, Tp57577_TGAC_v2_gene34739, Tp57577_TGAC_v2_gene34838, Tp57577_TGAC_v2_gene3488, Tp57577_TGAC_v2_gene35023, Tp57577_TGAC_v2_gene35157, Tp57577_TGAC_v2_gene35231, Tp57577_TGAC_v2_gene35249, Tp57577_TGAC_v2_gene35490, Tp57577_TGAC_v2_gene35511, Tp57577_TGAC_v2_gene35544, Tp57577_TGAC_v2_gene35576, Tp57577_TGAC_v2_gene35650, Tp57577_TGAC_v2_gene35655, Tp57577_TGAC_v2_gene35860, Tp57577_TGAC_v2_gene35910, Tp57577_TGAC_v2_gene35948, Tp57577_TGAC_v2_gene3603, Tp57577_TGAC_v2_gene36209, Tp57577_TGAC_v2_gene3625, Tp57577_TGAC_v2_gene36344, Tp57577_TGAC_v2_gene36385, Tp57577_TGAC_v2_gene36390, Tp57577_TGAC_v2_gene36393, Tp57577_TGAC_v2_gene36428,
Tp57577_TGAC_v2_gene3654, Tp57577_TGAC_v2_gene36656, Tp57577_TGAC_v2_gene36659, Tp57577_TGAC_v2_gene36845, Tp57577_TGAC_v2_gene36890, Tp57577_TGAC_v2_gene37018, Tp57577_TGAC_v2_gene3705, Tp57577_TGAC_v2_gene3716, Tp57577_TGAC_v2_gene37219, Tp57577_TGAC_v2_gene3725, Tp57577_TGAC_v2_gene37292, Tp57577_TGAC_v2_gene37461, Tp57577_TGAC_v2_gene37470, Tp57577_TGAC_v2_gene37494, Tp57577_TGAC_v2_gene37547, Tp57577_TGAC_v2_gene37638, Tp57577_TGAC_v2_gene37761, Tp57577_TGAC_v2_gene37777, Tp57577_TGAC_v2_gene38090, Tp57577_TGAC_v2_gene3839, Tp57577_TGAC_v2_gene38578, Tp57577_TGAC_v2_gene38676, Tp57577_TGAC_v2_gene38782, Tp57577_TGAC_v2_gene38797, Tp57577_TGAC_v2_gene38801,
Tp57577_TGAC_v2_gene38823, Tp57577_TGAC_v2_gene38904, Tp57577_TGAC_v2_gene38967, Tp57577_TGAC_v2_gene39014, Tp57577_TGAC_v2_gene39399, Tp57577_TGAC_v2_gene39494, Tp57577_TGAC_v2_gene39737, Tp57577_TGAC_v2_gene39840, Tp57577_TGAC_v2_gene39873, Tp57577_TGAC_v2_gene39931, Tp57577_TGAC_v2_gene40266, Tp57577_TGAC_v2_gene40394, Tp57577_TGAC_v2_gene40445, Tp57577_TGAC_v2_gene40575, Tp57577_TGAC_v2_gene40749, Tp57577_TGAC_v2_gene40812, Tp57577_TGAC_v2_gene40826, Tp57577_TGAC_v2_gene40865, Tp57577_TGAC_v2_gene4160, Tp57577_TGAC_v2_gene4167, Tp57577_TGAC_v2_gene4213, Tp57577_TGAC_v2_gene4309, Tp57577_TGAC_v2_gene4367, Tp57577_TGAC_v2_gene4467, Tp57577_TGAC_v2_gene4476,
Tp57577_TGAC_v2_gene4494, Tp57577_TGAC_v2_gene4500, Tp57577_TGAC_v2_gene4514, Tp57577_TGAC_v2_gene4613, Tp57577_TGAC_v2_gene4862, Tp57577_TGAC_v2_gene4883, Tp57577_TGAC_v2_gene5039, Tp57577_TGAC_v2_gene5254, Tp57577_TGAC_v2_gene5274, Tp57577_TGAC_v2_gene5338, Tp57577_TGAC_v2_gene5489, Tp57577_TGAC_v2_gene5519, Tp57577_TGAC_v2_gene5648, Tp57577_TGAC_v2_gene5741, Tp57577_TGAC_v2_gene5842, Tp57577_TGAC_v2_gene5969, Tp57577_TGAC_v2_gene5973, Tp57577_TGAC_v2_gene6016, Tp57577_TGAC_v2_gene6054, Tp57577_TGAC_v2_gene6058, Tp57577_TGAC_v2_gene611, Tp57577_TGAC_v2_gene6149, Tp57577_TGAC_v2_gene6198, Tp57577_TGAC_v2_gene6259, Tp57577_TGAC_v2_gene6322,
Tp57577_TGAC_v2_gene640, Tp57577_TGAC_v2_gene6752, Tp57577_TGAC_v2_gene6787, Tp57577_TGAC_v2_gene6833, Tp57577_TGAC_v2_gene6916, Tp57577_TGAC_v2_gene7142, Tp57577_TGAC_v2_gene7210, Tp57577_TGAC_v2_gene7223, Tp57577_TGAC_v2_gene7334, Tp57577_TGAC_v2_gene735, Tp57577_TGAC_v2_gene7397, Tp57577_TGAC_v2_gene748, Tp57577_TGAC_v2_gene7521, Tp57577_TGAC_v2_gene7642, Tp57577_TGAC_v2_gene7647, Tp57577_TGAC_v2_gene7784, Tp57577_TGAC_v2_gene7785, Tp57577_TGAC_v2_gene7791, Tp57577_TGAC_v2_gene7798, Tp57577_TGAC_v2_gene8015, Tp57577_TGAC_v2_gene8025, Tp57577_TGAC_v2_gene8088, Tp57577_TGAC_v2_gene8097, Tp57577_TGAC_v2_gene8242, Tp57577_TGAC_v2_gene8282,
Tp57577_TGAC_v2_gene8285, Tp57577_TGAC_v2_gene8323, Tp57577_TGAC_v2_gene8402, Tp57577_TGAC_v2_gene8611, Tp57577_TGAC_v2_gene8626, Tp57577_TGAC_v2_gene8647, Tp57577_TGAC_v2_gene8704, Tp57577_TGAC_v2_gene8706, Tp57577_TGAC_v2_gene8749, Tp57577_TGAC_v2_gene8750, Tp57577_TGAC_v2_gene8815, Tp57577_TGAC_v2_gene8834, Tp57577_TGAC_v2_gene8911, Tp57577_TGAC_v2_gene9134, Tp57577_TGAC_v2_gene9170, Tp57577_TGAC_v2_gene9179, Tp57577_TGAC_v2_gene9224, Tp57577_TGAC_v2_gene9558, Tp57577_TGAC_v2_gene9584, Tp57577_TGAC_v2_gene9603, Tp57577_TGAC_v2_gene9657, Tp57577_TGAC_v2_gene9852, Tp57577_TGAC_v2_gene9983
